XMP biosynthesis via de novo pathway in Alistipes putredinis DSM 17216

Class: Purine metabolism. Proteins placed by automatic annotation (unreviewed entries).

Sub-pathway: XMP from IMP
Step 1 of 1: IMP dehydrogenase (EC 1.1.1.205). Genes: guaB (ALIPUT_01698, B0MX75)
  IMP + NAD(+) + H2O = XMP + NADH + H(+) [RHEA:11708]
